MapMan bin: RNA processing > organelle machinery > pre-mRNA splicing > plastidial RNA splicing > group-II intron splicing
Species: Capsicum annuum
Database: MapMan bin assignment (PLAZA 5.0)
Identifier: 16.11.4.1.1
Parent bin: RNA processing > organelle machinery > pre-mRNA splicing > plastidial RNA splicing
Child terms with annotated genes: RNA processing > organelle machinery > pre-mRNA splicing > plastidial RNA splicing > group-II intron splicing > maturase (MatK) (2); RNA processing > organelle machinery > pre-mRNA splicing > plastidial RNA splicing > group-II intron splicing > cPTH splicing factor (1); RNA processing > organelle machinery > pre-mRNA splicing > plastidial RNA splicing > group-II intron splicing > splicing factor (WSL4) (1); RNA processing > organelle machinery > pre-mRNA splicing > plastidial RNA splicing > group-II intron splicing > splicing factor (PBF2) (1); RNA processing > organelle machinery > pre-mRNA splicing > plastidial RNA splicing > group-II intron splicing > RNA helicase (ISE2) (1); RNA processing > organelle machinery > pre-mRNA splicing > plastidial RNA splicing > group-II intron splicing > basal splicing factor (WTF1) (1); RNA processing > organelle machinery > pre-mRNA splicing > plastidial RNA splicing > group-II intron splicing > basal splicing factor (RH3) (1); RNA processing > organelle machinery > pre-mRNA splicing > plastidial RNA splicing > group-II intron splicing > splicing factor (mTERF4) (1); RNA processing > organelle machinery > pre-mRNA splicing > plastidial RNA splicing > group-II intron splicing > splicing factor (THA8) (1); RNA processing > organelle machinery > pre-mRNA splicing > plastidial RNA splicing > group-II intron splicing > splicing factor (CRS1) (1); RNA processing > organelle machinery > pre-mRNA splicing > plastidial RNA splicing > group-II intron splicing > CRS2-CAF splicing factor complexes (3)

RNA processing > organelle machinery > pre-mRNA splicing > plastidial RNA splicing > group-II intron splicing > maturase (MatK) (2):
- CAN.G939.10
- CAN.G386.22

RNA processing > organelle machinery > pre-mRNA splicing > plastidial RNA splicing > group-II intron splicing > cPTH splicing factor (1):
- CAN.G30.12

RNA processing > organelle machinery > pre-mRNA splicing > plastidial RNA splicing > group-II intron splicing > splicing factor (WSL4) (1):
CAN.G941.26

RNA processing > organelle machinery > pre-mRNA splicing > plastidial RNA splicing > group-II intron splicing > splicing factor (PBF2) (1):
- CAN.G106.6

RNA processing > organelle machinery > pre-mRNA splicing > plastidial RNA splicing > group-II intron splicing > RNA helicase (ISE2) (1):
- CAN.G549.5

RNA processing > organelle machinery > pre-mRNA splicing > plastidial RNA splicing > group-II intron splicing > basal splicing factor (WTF1) (1):
- CAN.G986.27

RNA processing > organelle machinery > pre-mRNA splicing > plastidial RNA splicing > group-II intron splicing > basal splicing factor (RH3) (1):
CAN.G42.10

RNA processing > organelle machinery > pre-mRNA splicing > plastidial RNA splicing > group-II intron splicing > splicing factor (mTERF4) (1):
- CAN.G44.9

RNA processing > organelle machinery > pre-mRNA splicing > plastidial RNA splicing > group-II intron splicing > splicing factor (THA8) (1):
CAN.G1155.34

RNA processing > organelle machinery > pre-mRNA splicing > plastidial RNA splicing > group-II intron splicing > splicing factor (CRS1) (1):
- CAN.G625.36

RNA processing > organelle machinery > pre-mRNA splicing > plastidial RNA splicing > group-II intron splicing > CRS2-CAF splicing factor complexes (3):
CAN.G1812.8, CAN.G625.31, CAN.G546.28
